Aeromonas_bestiarum_S25_bc25__testmultiplegenomes_RAST_fbamodel_SEED_model (TheMEMOLab/SalmonMicrobialGenomeAtlas_SMGA): genome-scale metabolic model of Aeromonas bestiarum
File Aeromonas_bestiarum_S25_bc25__testmultiplegenomes.RAST.fbamodel.sbml in the GitHub repository TheMEMOLab/SalmonMicrobialGenomeAtlas_SMGA.

The model has 1422 reactions, 1357 metabolites and 1109 genes. Metabolites by compartment: cytosol_0 1107, extracellular_0 250.
The model file names no subsystems; reactions are grouped by the subsystem or pathway that their identifiers have in BiGG, VMH, KEGG or MetaCyc, so a group may be only a fragment of its pathway.

Subsystems (reactions, genes):
- Reactions with no subsystem: 313, 254
- Transport: 163, 260
- Exchange and demand reactions: 128, 0
- Purine metabolism: 78, 61
- Pyrimidine metabolism: 68, 40
- Fatty acid biosynthesis: 35, 25
- Glycine, serine and threonine metabolism: 25, 38
- Arginine and proline metabolism: 24, 34
- Glycolysis / Gluconeogenesis: 21, 36
- Porphyrin and chlorophyll metabolism: 21, 17
- Cysteine and methionine metabolism: 21, 20
- Alanine, aspartate and glutamate metabolism: 20, 40
- Lipopolysaccharide biosynthesis: 20, 21
- Phenylalanine, tyrosine and tryptophan biosynthesis: 19, 19
- Ubiquinone and other terpenoid-quinone biosynthesis: 18, 23
- Nicotinate and nicotinamide metabolism: 17, 22
- Valine, leucine and isoleucine degradation: 17, 18
- Pentose phosphate pathway: 16, 14
- Histidine metabolism: 15, 15
- Fatty acid elongation: 14, 9
- Amino sugar and nucleotide sugar metabolism: 14, 14
- Fructose and mannose metabolism: 13, 10
- Pantothenate and CoA biosynthesis: 13, 9
- Fatty Acid Degradation: 12, 11
- Folate biosynthesis: 12, 13
- Vitamin B6 metabolism: 12, 12
- Lysine biosynthesis: 12, 9
- Citrate cycle (TCA cycle): 11, 10
- Valine, leucine and isoleucine biosynthesis: 11, 13
- Pyruvate metabolism: 10, 14
- Propanoate metabolism: 10, 14
- Pentose and glucuronate interconversions: 10, 9
- Terpenoid backbone biosynthesis: 10, 7
- Riboflavin metabolism: 9, 8
- Starch and sucrose metabolism: 9, 9
- One carbon pool by folate: 9, 8
- Glyoxylate and dicarboxylate metabolism: 8, 12
- Galactose metabolism: 8, 12
- Thiamine metabolism: 8, 5
- biotin biosynthesis I: 8, 11
- Methane metabolism: 7, 7
- Nitrogen metabolism: 7, 10
- Peptidoglycan biosynthesis: 7, 5
- Streptomycin biosynthesis: 6, 10
- Glutathione metabolism: 6, 12
- Biotin metabolism: 6, 5
- molybdenum cofactor biosynthesis: 6, 7
- Phenylalanine metabolism: 5, 14
- Glycerophospholipid metabolism: 5, 5
- superpathway of chorismate metabolism: 5, 4
- Glycerolipid metabolism: 4, 8
- beta-Alanine metabolism: 4, 7
- Carbon fixation in photosynthetic organisms: 3, 3
- Lysine degradation: 3, 3
- Sulfur metabolism: 3, 7
- D-Glutamine and D-glutamate metabolism: 3, 3
- glycerol-3-phosphate to cytochrome bo oxidase electron transfer: 2, 4
- Taurine and hypotaurine metabolism: 2, 3
- Carbon fixation pathways in prokaryotes: 2, 5
- aerobic respiration I (cytochrome c): 2, 12
- Butanoate metabolism: 2, 8
- Lipid A-core biosynthesis (E. coli K-12): 2, 4
- 2-deoxy-D-glucose 6-phosphate degradation: 2, 2
- Inositol phosphate metabolism: 2, 1
- Tyrosine metabolism: 2, 2
- Lipoic acid metabolism: 2, 2
- Tryptophan metabolism: 2, 1
- adenosylcobalamin biosynthesis II (aerobic): 2, 3
- D-Alanine metabolism: 2, 3
- Synthesis and degradation of ketone bodies: 2, 2
- long-chain fatty acid activation: 2, 6
- thiazole biosynthesis II (aerobic bacteria): 2, 2
- bis(guanylyl molybdenum cofactor) biosynthesis: 2, 1
- (aminomethyl)phosphonate degradation: 1, 2
- mixed acid fermentation: 1, 4
- glycerol degradation I: 1, 1
- superoxide radicals degradation: 1, 2
- ATP biosynthesis: 1, 9
- superpathway of methylglyoxal degradation: 1, 1
- sedoheptulose bisphosphate bypass: 1, 1
- methanogenesis from H2 and CO2: 1, 1
- Biosynthesis of siderophore group nonribosomal peptides: 1, 4
- S-adenosyl-L-methionine cycle I: 1, 1
- superpathway of (Kdo)2-lipid A biosynthesis: 1, 1
- spermine and spermidine degradation I: 1, 1
- sporopollenin precursors biosynthesis: 1, 1
- Cyanoamino acid metabolism: 1, 1
- L-lysine biosynthesis I: 1, 2
- superpathway of phospholipid biosynthesis I (bacteria): 1, 1
- Butirosin and neomycin biosynthesis: 1, 1
- rubber biosynthesis: 1, 1
- glycerol degradation V: 1, 4
- formaldehyde oxidation II (glutathione-dependent): 1, 1
- Geraniol degradation: 1, 1
- Biosynthesis of unsaturated fatty acids: 1, 1
- ophiobolin F biosynthesis: 1, 1
- phenylmercury acetate degradation: 1, 1
- Selenocompound metabolism: 1, 1
- L-valine degradation I: 1, 1
- Aminobenzoate degradation: 1, 2
- superpathway of histidine, purine, and pyrimidine biosynthesis: 1, 1
- 9-decynoate biosynthesis: 1, 3
- superpathway of purine nucleotides de novo biosynthesis II: 1, 1
- Benzoate degradation: 1, 3
- aminopropanol phosphate biosynthesis II: 1, 1
- superpathway of fucose and rhamnose degradation: 1, 1
- thiamine diphosphate biosynthesis I (E. coli): 1, 1
- L-lysine degradation VII: 1, 0
- cytidylyl molybdenum cofactor biosynthesis: 1, 1
- prenylated FMNH2 biosynthesis: 1, 1
- biotin biosynthesis II: 1, 1
- thiazole biosynthesis I (facultative anaerobic bacteria): 1, 1
- guanylyl molybdenum cofactor biosynthesis: 1, 1
- pyruvate fermentation to acetate and lactate I: 1, 3
- bis(tungstenpterin) cofactor biosynthesis: 1, 3
- methylerythritol phosphate pathway I: 1, 1
- lipoate biosynthesis and incorporation III (Bacillus): 1, 1
- glycogen degradation I: 1, 1
- iron reduction and absorption: 1, 0

Biomass reaction GramNegativeBiomass auto biomass: 0.154519 L-Phenylalanine + 0.00280616 fe3 + 0.00280616 Menaquinone 8 + 0.00280616 NADP + 0.219088 L-Glutamine + 0.0311453 Stearoylcardiolipin (B. subtilis) + 0.127801 L-Methionine + 0.0792636 L-Histidine + 0.179456 L-Serine + 0.352233 L-Valine + 0.00280616 Ca2+ + 0.00280616 CoA + 0.0250106 core oligosaccharide lipid A + 0.0472019 L-Tryptophan + 0.00280616 TPP + 0.211073 L-Threonine + 0.0841036 CTP + 0.00280616 Cl- + 0.0128473 dATP + 0.0908319 UTP + 0.0311453 phosphatidylethanolamine dioctadecanoyl + 0.00280616 Pyridoxal phosphate + 0.00280616 Spermidine + 0.0761465 L-Cysteine + 0.200831 L-Aspartate + 0.00280616 Heme + 0.00280616 S-Adenosyl-L-methionine + 0.0250106 Bactoprenyl diphosphate + 0.00280616 K+ + 0.00280616 Zn2+ + 0.00280616 2-Demethylmenaquinone 8 + 0.0250106 Peptidoglycan polymer (n subunits) + 40.1102 ATP + 0.00280616 Mn2+ + 0.200831 L-Asparagine + 0.246697 L-Arginine + 0.00280616 Sulfate + 0.00280616 Mg + 0.00280616 Calomide + 0.0128473 TTP + 0.00280616 Putrescine + 0.0191908 dGTP + 0.50987 Glycine + 0.00280616 NAD + 0.00280616 Riboflavin + 0.219088 L-Glutamate + DNA replication + 0.120677 L-Tyrosine + 35.5403 H2O + 0.00280616 ACP + Protein biosynthesis + 0.0191908 dCTP + 0.00280616 Ubiquinone-8 + 0.285438 L-Lysine + 0.00280616 Tetrahydrofolate + 0.427934 L-Alanine + 0.00280616 Co2+ + 0.0311453 Phosphatidylglycerol dioctadecanoyl + 0.00280616 10-Formyltetrahydrofolate + 0.00280616 UDP-N-acetylglucosamine + 0.135407 GTP + 0.184355 L-Proline + 0.00280616 FMN + 0.00280616 Fe2+ + 0.00280616 Siroheme + 0.375389 L-Leucine + 0.241799 L-Isoleucine + 0.00280616 GSH + 0.00280616 FAD + 0.00280616 Cu2+ + RNA transcription + 0.00280616 5-Methyltetrahydrofolate + 0.00280616 BIOT => 0.484594 PPi + 0.00280616 Cobinamide + 40 H+ + 0.00280616 apo-ACP + 0.00280616 Dimethylbenzimidazole + Biomass + 0.0250106 Peptidoglycan polymer (n-1 subunits) + 39.9972 Phosphate + 40 ADP